L-proline biosynthesis in Shimia haliotis

Class: Amino-acid biosynthesis. Proteins placed by automatic annotation (unreviewed entries).

Sub-pathway: L-glutamate 5-semialdehyde from L-glutamate
Step 1 of 2: glutamate 5-kinase (EC 2.7.2.11). Genes: proB (SAMN04488036_101681, A0A1I4AZU8)
  L-glutamate + ATP = L-glutamyl 5-phosphate + ADP [RHEA:14877]
Step 2 of 2: glutamate-5-semialdehyde dehydrogenase (EC 1.2.1.41). Genes: proA (SAMN04488036_101682, A0A1I4AY11)
  L-glutamate 5-semialdehyde + phosphate + NADP(+) = L-glutamyl 5-phosphate + NADPH + H(+) [RHEA:19541]

Sub-pathway: L-proline from L-glutamate 5-semialdehyde
Step 1 of 1: pyrroline-5-carboxylate reductase (EC 1.5.1.2). Genes: proC (SAMN04488036_105197, A0A1I4F8B0)
  L-proline + NADP(+) = (S)-1-pyrroline-5-carboxylate + NADPH + 2 H(+) [RHEA:14109]
  L-proline + NAD(+) = (S)-1-pyrroline-5-carboxylate + NADH + 2 H(+) [RHEA:14105]
